# Biotin metabolism - Streptomyces sp. NL15-2K
KEGG pathway kbu00780
Organism: Streptomyces sp. NL15-2K (Prokaryotes > Bacteria > Actinomycetota > Streptomyces)
Projected from a reference pathway through KEGG orthologs, so not all of it need apply to this organism.
Class: Metabolism > Metabolism of cofactors and vitamins

Biotin (vitamin H or vitamin B7) is the essential cofactor of biotin-dependent carboxylases, such as pyruvate carboxylase and acetyl-CoA carboxylase. Mammals cannot synthesize biotin, while in bacteria, fungi, and plants it is synthesized from pimelate thioester through different pathways. In E. coli and many organisms, pimelate thioester is derived from malonyl-ACP. The pathway starts with the methylation to malonyl-ACP methyl ester, followed by the fatty acid chain elongation cycle to form pimeloyl-ACP methyl ester, which is then demethylated to form pimeloyl-ACP. Pimeloyl-ACP is converted to biotin through the final four steps in the biotin bicyclic ring assembly, which are conserved among biotin-producing organisms. In B. subtilis, biotin is derived from pimeloyl-ACP formed by oxidative cleavage of long-chain acyl-ACPs. Some bacteria synthesize biotin from pimeloyl-CoA derived from pimelate. Biotin is covalently attached to biotin-dependent carboxylase by biotin protein ligase, also known as holocarboxylase synthase in mammals, to form an active holocarboxylase. After degradation of the biotinylated carboxylase into biocytin, it is further degraded by biotinidase to release free biotin, which is recycled in holocarboxylase synthesis. Biotin is catabolized by beta-oxidation of the valeric acid side chain or oxidation of sulfur in the heterocyclic ring.

## Biotin biosynthesis, pimeloyl-ACP/CoA => biotin (module M00123, complete in this genome)
Step 1: Pimeloyl-[acyl-carrier protein] => 8-Amino-7-oxononanoate. Pimeloyl-[acyl-carrier protein] + L-Alanine <=> 8-Amino-7-oxononanoate + Acyl-carrier protein + CO2 (R10124, EC 2.3.1.47). Catalysed by 8-amino-7-oxononanoate synthase: Q4V64_07230.
Step 2: New starting compound: Pimeloyl-CoA => 8-Amino-7-oxononanoate. Pimeloyl-CoA + L-Alanine <=> 8-Amino-7-oxononanoate + CoA + CO2 (R03210, EC 2.3.1.47). Catalysed by 8-amino-7-oxononanoate synthase: Q4V64_07230.
Step 3: 8-Amino-7-oxononanoate => 7,8-Diaminononanoate. S-Adenosyl-L-methionine + 8-Amino-7-oxononanoate <=> S-Adenosyl-4-methylthio-2-oxobutanoate + 7,8-Diaminononanoate (R03231, EC 2.6.1.62). Catalysed by adenosylmethionine---8-amino-7-oxononanoate aminotransferase: Q4V64_07240.
Step 4: 7,8-Diaminononanoate => Dethiobiotin. ATP + 7,8-Diaminononanoate + CO2 <=> ADP + Orthophosphate + Dethiobiotin (R03182, EC 6.3.3.3). Catalysed by dethiobiotin synthetase: bioD (Q4V64_07245).
Step 5: Dethiobiotin => Biotin. Dethiobiotin + Sulfur donor + 2 S-Adenosyl-L-methionine + 2 e- + 2 H+ <=> Biotin + 2 L-Methionine + 2 5'-Deoxyadenosine (R01078, EC 2.8.1.6). Catalysed by biotin synthase: bioB (Q4V64_07235).

## Pimeloyl-ACP biosynthesis, BioC-BioH pathway, malonyl-ACP => pimeloyl-ACP (module M00572, partly present)
Step 1: Malonyl-[acyl-carrier protein] => Malonyl-[acp] methyl ester. Reaction R09543. No gene is listed for this step.
Step 2: Malonyl-[acp] methyl ester => 3-Ketoglutaryl-[acp] methyl ester. Malonyl-[acp] methyl ester + Malonyl-[acyl-carrier protein] <=> 3-Ketoglutaryl-[acp] methyl ester + CO2 + Acyl-carrier protein (R10115, EC 2.3.1.179). Catalysed by 3-oxoacyl-[acyl-carrier-protein] synthase II: fabF (Q4V64_15130), Q4V64_15575, Q4V64_36880, Q4V64_36890.
Step 3: 3-Ketoglutaryl-[acp] methyl ester => 3-Hydroxyglutaryl-[acp] methyl ester. 3-Ketoglutaryl-[acp] methyl ester + NADPH + H+ <=> 3-Hydroxyglutaryl-[acp] methyl ester + NADP+ (R10116, EC 1.1.1.100). Catalysed by 3-oxoacyl-[acyl-carrier protein] reductase: Q4V64_05680, Q4V64_06300, Q4V64_06310, Q4V64_06335, Q4V64_06425, Q4V64_07525, fabG (Q4V64_08090), fabG (Q4V64_11180), Q4V64_11335, Q4V64_12710, Q4V64_27155, fabG (Q4V64_36920), Q4V64_38540, Q4V64_42205, Q4V64_51545.
Step 4: 3-Hydroxyglutaryl-[acp] methyl ester => Enoylglutaryl-[acp] methyl ester. 3-Hydroxyglutaryl-[acp] methyl ester <=> Enoylglutaryl-[acp] methyl ester + H2O (R10117, EC 4.2.1.59). Catalysed by 3-hydroxyacyl-[acyl-carrier-protein] dehydratase: Q4V64_36910, Q4V64_36915.
Step 5: Enoylglutaryl-[acp] methyl ester => Glutaryl-[acp] methyl ester. Reaction R10118. No gene is listed for this step.
Step 6: Glutaryl-[acp] methyl ester => 3-Ketopimeloyl-[acp] methyl ester. Glutaryl-[acp] methyl ester + Malonyl-[acyl-carrier protein] <=> 3-Ketopimeloyl-[acp] methyl ester + CO2 + Acyl-carrier protein (R10119, EC 2.3.1.179). Catalysed by 3-oxoacyl-[acyl-carrier-protein] synthase II: fabF, Q4V64_15575, Q4V64_36880, Q4V64_36890.
Step 7: 3-Ketopimeloyl-[acp] methyl ester => 3-Hydroxypimeloyl-[acp] methyl ester. 3-Ketopimeloyl-[acp] methyl ester + NADPH + H+ <=> 3-Hydroxypimeloyl-[acp] methyl ester + NADP+ (R10120, EC 1.1.1.100). Catalysed by 3-oxoacyl-[acyl-carrier protein] reductase: Q4V64_05680, Q4V64_06300, Q4V64_06310, Q4V64_06335, Q4V64_06425, Q4V64_07525, fabG, Q4V64_11335, Q4V64_12710, Q4V64_27155, Q4V64_38540, Q4V64_42205, Q4V64_51545.
Step 8: 3-Hydroxypimeloyl-[acp] methyl ester => Enoylpimeloyl-[acp] methyl ester. 3-Hydroxypimeloyl-[acp] methyl ester <=> Enoylpimeloyl-[acp] methyl ester + H2O (R10121, EC 4.2.1.59). Catalysed by 3-hydroxyacyl-[acyl-carrier-protein] dehydratase: Q4V64_36910, Q4V64_36915.
Step 9: Enoylpimeloyl-[acp] methyl ester => Pimeloyl-[acyl-carrier protein] methyl ester. Reaction R10122. No gene is listed for this step.
Step 10: Pimeloyl-[acyl-carrier protein] methyl ester => Pimeloyl-[acyl-carrier protein]. Reaction R09725. No gene is listed for this step.

## Further reactions
- 8-Amino-7-(carboxyamino)nonanoate => Dethiobiotin. 8-Amino-7-(carboxyamino)nonanoate + ATP <=> Dethiobiotin + ADP + Orthophosphate (R12934, EC 6.3.3.3). Catalysed by dethiobiotin synthetase: bioD.
- Biotin => Biotinyl-5'-AMP. ATP + Biotin <=> Diphosphate + Biotinyl-5'-AMP (R01074, EC 6.3.4.15). Catalysed by BirA family transcriptional regulator, biotin operon repressor / biotin---[acetyl-CoA-carboxylase] ligase: Q4V64_32955.
- Biotinyl-5'-AMP => Holo-[carboxylase]. Biotinyl-5'-AMP + Apo-[carboxylase] <=> AMP + Holo-[carboxylase] (R05145, EC 6.3.4.15). Catalysed by BirA family transcriptional regulator, biotin operon repressor / biotin---[acetyl-CoA-carboxylase] ligase: Q4V64_32955.

## Modules complete in this genome
- Biotin biosynthesis, pimeloyl-ACP/CoA => biotin (M00123)
